Organism: Brassica rapa ssp. Pekinensis
Source: ChinesecabbageCyc enzyme list, placed on PMN pathways by enzyme name (computationally predicted pathway/genome database)

Reaction steps:
1. acetyl-CoA + H2O + oxaloacetate => citrate + coenzyme A + H+ (EC 2.3.3.3, 2.3.3.16, 2.3.3.1)
   enzyme: citrate synthase, encoded by BRAA03G023450.3.5C, BRAA04G002300.3.5C, BRAA04G002830.3.5C, BRAA09G050830.3.5C, BRAA09G050840.3.5C, BRAA04G032320.3.5C, BRAA05G003160.3.5C, BRAA05G016170.3.5C, BRAA07G024410.3.5C
   follows step 6
2. citrate <=> cis-aconitate + H2O (EC 4.2.1.3)
   enzyme: aconitase, encoded by BRAA03G042560.3.5C, BRAA06G008300.3.5C, BRAA01G002700.3.5C, BRAA07G007270.3.5C, BRAA07G007280.3.5C, BRAA08G020020.3.5C, BRAA08G020980.3.5C
3. cis-aconitate + H2O <=> D-threo-isocitrate (EC 4.2.1.3)
   enzyme: aconitase, encoded by BRAA03G042560.3.5C, BRAA06G008300.3.5C, BRAA01G002700.3.5C, BRAA07G007270.3.5C, BRAA07G007280.3.5C, BRAA08G020020.3.5C, BRAA08G020980.3.5C
4. D-threo-isocitrate => glyoxylate + succinate (EC 4.1.3.1)
   enzyme: isocitrate lyase, encoded by BRAA03G040450.3.5C, BRAA05G026260.3.5C
5. acetyl-CoA + H2O + glyoxylate => H+ + (S)-malate + coenzyme A (EC 2.3.3.9)
   enzyme: malate synthase A, encoded by BRAA03G010810.3.5C, BRAA09G039720.3.5C, BRAA02G001150.3.5C, BRAA02G029100.3.5C, BRAA03G001450.3.5C
6. (S)-malate + NAD+ <=> oxaloacetate + NADH + H+ (EC 1.1.1.37)
   enzyme: malate dehydrogenase, encoded by BRAA03G011960.3.5C, BRAA09G020660.3.5C, BRAA04G017740.3.5C, BRAA10G031270.3.5C, BRAA05G017570.3.5C, BRAA10G002830.3.5C, BRAA10G014960.3.5C, BRAA10G016400.3.5C, BRAA06G001470.3.5C, BRAA06G009030.3.5C, BRAA06G020020.3.5C, BRAA06G025010.3.5C, BRAA06G034290.3.5C, BRAA07G000880.3.5C, BRAA07G028670.3.5C, BRAA02G003130.3.5C, BRAA02G004150.3.5C, BRAA08G001710.3.5C, BRAA02G011920.3.5C, BRAA08G035420.3.5C, BRAA03G004890.3.5C

Genes (44): BRAA03G023450.3.5C, BRAA04G002300.3.5C, BRAA04G002830.3.5C, BRAA09G050830.3.5C, BRAA09G050840.3.5C, BRAA04G032320.3.5C, BRAA05G003160.3.5C, BRAA05G016170.3.5C, BRAA07G024410.3.5C, BRAA03G042560.3.5C, BRAA06G008300.3.5C, BRAA01G002700.3.5C, BRAA07G007270.3.5C, BRAA07G007280.3.5C, BRAA08G020020.3.5C, BRAA08G020980.3.5C, BRAA03G040450.3.5C, BRAA05G026260.3.5C, BRAA03G010810.3.5C, BRAA09G039720.3.5C, BRAA02G001150.3.5C, BRAA02G029100.3.5C, BRAA03G001450.3.5C, BRAA03G011960.3.5C, BRAA09G020660.3.5C, BRAA04G017740.3.5C, BRAA10G031270.3.5C, BRAA05G017570.3.5C, BRAA10G002830.3.5C, BRAA10G014960.3.5C, BRAA10G016400.3.5C, BRAA06G001470.3.5C, BRAA06G009030.3.5C, BRAA06G020020.3.5C, BRAA06G025010.3.5C, BRAA06G034290.3.5C, BRAA07G000880.3.5C, BRAA07G028670.3.5C, BRAA02G003130.3.5C, BRAA02G004150.3.5C, BRAA08G001710.3.5C, BRAA02G011920.3.5C, BRAA08G035420.3.5C, BRAA03G004890.3.5C

This is the pathway glyoxylate cycle

Identifier: GLYOXYLATE-BYPASS
Synonyms: glyoxylate bypass; glyoxylate shunt
Pathway class: Generation of Precursor Metabolites and Energy
Part of: superpathway of glyoxylate cycle and fatty acid degradation
Linked pathways: acetyl-CoA -> pyruvate decarboxylation to acetyl CoA; succinate -> Biosynthesis
Evidence in the reference record: experimental

Summary (from the reference record of this pathway):
General Information: The glyoxylate cycle is involved primarily in the conversion of lipids into carbohydrates, which occurs in germinating oil seeds (for an overview, see superpathway of glyoxylate cycle and fatty acid degradation). This pathway is essentially a modified version of the TCA cycle (see TCA cycle II (plants and fungi)) that bypasses those steps in the cycle that lead to a loss of CO2. This pathway uses a two-step bypass (compared to the TCA cycle), which converts D-isocitrate to form succinate and (S)-malate via the formation of glyoxylate. The two enzymes responsible for this bypass are isocitrate lyase (EC 4.1.3.1) and malate synthase (EC 2.3.3.9).
